Organism: Xenorhabdus ishibashii. Proteins placed by automatic annotation (unreviewed entries).

Sub-pathway: chorismate from D-erythrose 4-phosphate and phosphoenolpyruvate
Step 1 of 7: 3-deoxy-7-phosphoheptulonate synthase (EC 2.5.1.54). Genes: Xish_03573 (A0A2D0KAN5), Xish_02685 (A0A2D0KJE9), Xish_02802 (A0A2D0KJF9)
  D-erythrose 4-phosphate + phosphoenolpyruvate + H2O = 7-phospho-2-dehydro-3-deoxy-D-arabino-heptonate + phosphate [RHEA:14717]
Step 2 of 7: 3-dehydroquinate synthase (EC 4.2.3.4). Genes: aroB (Xish_01688, A0A2D0KGC5)
  7-phospho-2-dehydro-3-deoxy-D-arabino-heptonate = 3-dehydroquinate + phosphate [RHEA:21968]
Step 3 of 7: 3-dehydroquinate dehydratase (EC 4.2.1.10). Genes: aroQ (Xish_02026, A0A2D0KHV9)
  3-dehydroquinate = 3-dehydroshikimate + H2O [RHEA:21096]
Step 4 of 7: shikimate dehydrogenase (NADP(+)) (EC 1.1.1.25). Genes: aroE (Xish_01463, A0A2D0KFR3)
  shikimate + NADP(+) = 3-dehydroshikimate + NADPH + H(+) [RHEA:17737]
Step 5 of 7: shikimate kinase (EC 2.7.1.71). Genes: aroK (Xish_01689, A0A2D0KGF9), aroK (Xish_02661, A0A2D0KJM9)
  shikimate + ATP = 3-phosphoshikimate + ADP + H(+) [RHEA:13121]
Step 6 of 7: 3-phosphoshikimate 1-carboxyvinyltransferase (EC 2.5.1.19). Genes: aroA (Xish_00433, A0A2D0KD34)
  3-phosphoshikimate + phosphoenolpyruvate = 5-O-(1-carboxyvinyl)-3-phosphoshikimate + phosphate [RHEA:21256]
Step 7 of 7: chorismate synthase (EC 4.2.3.5). Genes: aroC (Xish_02835, A0A2D0KJG4)
  5-O-(1-carboxyvinyl)-3-phosphoshikimate = chorismate + phosphate [RHEA:21020]

Pathway: chorismate biosynthesis (metabolic intermediate biosynthesis) in Xenorhabdus ishibashii.
